Organism: Devosia limi DSM 17137. Proteins placed by automatic annotation (unreviewed entries).

Member: cytochrome-c oxidase (EC 7.1.1.9). Genes: VW29_13465 (A0A0F5LN35), VW29_12065 (A0A0F5LP85)
  4 Fe(II)-[cytochrome c] + O2 + 8 H(+)(in) = 4 Fe(III)-[cytochrome c] + 2 H2O + 4 H(+)(out) [RHEA:11436]
Other members. Genes: VW29_03850 (A0A0F5LV29)

Pathway: oxidative phosphorylation (energy metabolism) in Devosia limi DSM 17137.
